Thymidylate biosynthesis in Yinghuangia ASG 101

Genome GCF_021165735.1 (Actinomycetota); 4 of 7 orthologous groups present.

- Dcd, dCTP deaminase (COG0717; EC 3.5.4.13): LO772_RS17145 (WP_231779274.1, 191 aa)
- Dut, dUTP pyrophosphatase (dUTPase) (COG0756; EC 3.6.1.23): LO772_RS09775 (WP_231777999.1, 176 aa)
- ThyX, Thymidylate synthase, FAD-dependent (COG1351; EC 2.1.1.148): LO772_RS23880 (WP_231774076.1, 245 aa)
- Tmk, Thymidylate kinase (COG0125; EC 2.7.4.9): LO772_RS19320 (WP_231773273.1, 1086 aa), LO772_RS27150 (WP_231774651.1, 230 aa), LO772_RS27205 (WP_269453103.1, 258 aa), LO772_RS27640 (WP_231774743.1, 219 aa), LO772_RS29780 (WP_231775116.1, 218 aa)
Not found in this genome: NrdD (COG1328), Dut2 (COG4508), ThyA (COG0207)
